Heme synthesis in Streptococcus parasanguinis ERR2221190
Subsystem of AGORA2 Streptococcus parasanguinis ERR2221190, a genome-scale metabolic model of Streptococcus parasanguinis ERR2221190, version 2.01. It holds 7 reactions and 2 genes.

1. Ferrochelatase, Cytosol
   Fe2+ + Protoporphyrin => 2 H+ + Protoheme  (cytosol)
   Genes: ERR2221190.contigs.RAST.CDS.1185

2. glutamate-1-semialdehyde aminotransferase, EC 5.4.3.8
   L-Glutamate 1-semialdehyde <=> 5-Amino-4-oxopentanoate  (cytosol)

3. Porphobilinogen Synthase, EC 4.2.1.24
   2 5-Amino-4-oxopentanoate => 2 H2O + H+ + Porphobilinogen  (cytosol)

4. Hydroxymethylbilane Synthase, EC 2.5.1.61, 4.3.1.8
   H2O + 4 Porphobilinogen => Hydroxymethylbilane + 4 Ammonium  (cytosol)

5. Uroporphyrinogen-Iii Synthase, EC 4.2.1.75
   Hydroxymethylbilane => H2O + Uroporphyrinogen III  (cytosol)

6. Uroporphyrinogen Decarboxylase (Uroporphyrinogen Iii), EC 4.1.1.37
   4 H+ + Uroporphyrinogen III => 4 CO2 + Coproporphyrinogen III  (cytosol)

7. Coproporphyrinogen Oxidase (O2 Required), EC 1.3.3.3
   Coproporphyrinogen III + 2 H+ + O2 => 2 CO2 + 2 H2O + Protoporphyrinogen IX  (cytosol)
   Genes: ERR2221190.contigs.RAST.CDS.307